MapMan bin: Enzyme classification > EC_1 oxidoreductases > EC_1.13 oxidoreductase acting on single donor with incorporation of molecular oxygen (oxygenase)
Species: Manihot esculenta
Database: MapMan bin assignment (MapMan store resource 540)
Identifier: 50.1.12
Parent bin: Enzyme classification > EC_1 oxidoreductases

Genes assigned to this bin (9):
- LOC110601518 (probable linoleate 9S-lipoxygenase 5)
- LOC110603475 (linoleate 13S-lipoxygenase 3-1, chloroplastic)
- LOC110616996 (probable linoleate 9S-lipoxygenase 5)
- LOC110620937 (probable linoleate 9S-lipoxygenase 5)
- LOC110623335 (linoleate 13S-lipoxygenase 2-1, chloroplastic)
- LOC110623462 (probable linoleate 9S-lipoxygenase 5)
- LOC110623720 (probable linoleate 9S-lipoxygenase 5)
- LOC110628091 (linoleate 9S-lipoxygenase 6)
- manes.10g148900
